MapMan bin: Protein homeostasis > ubiquitin-proteasome system > 26S proteasome > 19S regulatory particle > ATPase components > regulatory component RPT2
Species: Lupinus albus
Database: MapMan bin assignment (PLAZA 5.0)
Identifier: 19.2.5.2.1.2
Parent bin: Protein homeostasis > ubiquitin-proteasome system > 26S proteasome > 19S regulatory particle > ATPase components

Genes assigned to this bin (4):
Lalb_Chr25g0289641, Lalb_Chr20g0113341, Lalb_Chr02g0152951, Lalb_Chr21g0314241
